Pathway: Thermogenesis - Capricornis sumatraensis (Sumatran serow)
KEGG pathway csum04714
Organism: Capricornis sumatraensis (Sumatran serow) (Eukaryotes > Animals > Mammals > Artiodactyla)
Derived from the reference map by orthology, which does not show that the pathway is active here.
Class: Organismal Systems > Environmental adaptation

Thermogenesis is essential for warm-blooded animals, ensuring normal cellular and physiological function under conditions of environmental challenge. Thermogenesis in brown and beige adipose tissue is mainly controlled by norepinephrine, which is released from sympathetic nervous system in response to cold or dietary stimuli. The mitochondrial uncoupling protein 1 (UCP1) is responsible for the process whereby chemical energy is converted into heat in these adipocytes. Activation of these adipocytes leads to an increase in calorie consumption and is expected to improve overweight conditions, providing a potential strategy for treating obesity and its related metabolic disorders.

## Interactions and regulation (reference wiring, genes placed by orthology)
Key: -> activation, -| inhibition, => induced expression, =| repressed expression, --- binding, -+- dissociation, ..> indirect effect, -/- lost interaction, ... state change.
Triiodothyronine -| PRKAA2 group (PRKAA2, PRKAA1, PRKAB2, PRKAB1, PRKAG3, PRKAG1, PRKAG2) (indirect effect)
PRKAA2 group -| L-Noradrenaline (indirect effect)
L-Noradrenaline -> ADRB3
ADRB3 -> GNAS/138091473 [GNAS]
GNAS/138091473 [GNAS] -> ADCY1 group (ADCY1, ADCY2, ADCY3, ADCY4, ADCY5, ADCY6, ADCY7, ADCY8, ADCY9)
ADCY1 group -> 3',5'-Cyclic AMP
3',5'-Cyclic AMP -> PRKACB/PRKACA
PRKACB/PRKACA -> PLIN1; LIPE; CREB1 group (CREB1, CREB3L4, CREB3L2, CREB3, CREB3L3, CREB3L1, CREB5); KDM3B/KDM3A; MAP3K5 (phosphorylation)
MAP3K5 -> MAP2K3 (phosphorylation)
MAP2K3 -> MAPK14 group (MAPK14, MAPK13, MAPK11, MAPK12) (phosphorylation)
MAPK14 group -> PPARGC1A; ATF2 (phosphorylation)
PPARGC1A => UCP1
ATF2 => PPARGC1A; FGF21; ZNF516; UCP1
ZNF516 --- KDM1A
KDM3B/KDM3A --- SMARCA2 group (SMARCA2, SMARCA4, SMARCB1, SMARCC2, SMARCC1, SMARCD1, SMARCD3, SMARCD2, SMARCE1, ACTB, ACTG1, ACTL6A, ACTL6B, ARID1A, ARID1B, DPF3, DPF1); PPARG
KDM3B/KDM3A => UCP1
SMARCA2 group --- PPARG
CREB1 group => ZNF516; UCP1
PLIN1 ..> LIPE
Anandamide -> CNR1
CNR1 -| ADCY1 group
2-Arachidonoylglycerol -> CNR1
PRDM16 --- ZNF516; KDM1A
Nicotine -| PRKAA2 group (indirect effect)
Estradiol-17beta -| PRKAA2 group (indirect effect)
GCG -| PRKAA2 group (indirect effect)
Fatty acid -> UCP1
FGF21 -> FGFR1
FGFR1 -> FRS2
FRS2 -> GRB2
GRB2 -> SOS2/SOS1
SOS2/SOS1 -> HRAS/KRAS/NRAS
HRAS/KRAS/NRAS -> RPS6KA3 group (RPS6KA3, RPS6KA6, RPS6KA1, RPS6KA2) (indirect effect)
RPS6KA3 group -| TSC1/TSC2 (phosphorylation)
TSC1/TSC2 -| RHEB
RHEB -> RPTOR; MTOR; MLST8
MTOR --- MLST8
MTOR -> RPS6KB1/RPS6KB2 (phosphorylation)
RPS6KB1/RPS6KB2 -> RPS6/138070985 [RP-S6e] (phosphorylation)
RPS6/138070985 [RP-S6e] => UCP1; FGF21
RPTOR --- MTOR
KLB --- FGFR1
NPR1 -> 3',5'-Cyclic GMP
3',5'-Cyclic GMP -> PRKG1/PRKG2
PRKG1/PRKG2 -> PLIN1; LIPE; MAPK14 group (phosphorylation)
AKT1S1 -| RPTOR; MTOR

## Genes
SDHA (138094361): succinate dehydrogenase (ubiquinone) flavoprotein subunit [K00234; EC 1.3.5.1]
SDHB (138075665): succinate dehydrogenase (ubiquinone) iron-sulfur subunit [K00235; EC 1.3.5.1]
SDHC (138073158): succinate dehydrogenase (ubiquinone) cytochrome b560 subunit [K00236]
SDHD (138092429): succinate dehydrogenase (ubiquinone) membrane anchor subunit [K00237]
CYTB (14841697): ubiquinol-cytochrome c reductase cytochrome b subunit [K00412]
CYC1 (138088603): ubiquinol-cytochrome c reductase cytochrome c1 subunit [K00413]
UQCRC1 (138087215): ubiquinol-cytochrome c reductase core subunit 1 [K00414]
UQCRC2 (138076078): ubiquinol-cytochrome c reductase core subunit 2 [K00415]
UQCRH (138073300): ubiquinol-cytochrome c reductase subunit 6 [K00416]
UQCRQ (138085475): ubiquinol-cytochrome c reductase subunit 8 [K00418]
UQCR10 (138093577): ubiquinol-cytochrome c reductase subunit 9 [K00419]
MGLL (138087052): acylglycerol lipase [K01054; EC 3.1.1.23]
ACSL5 (138070263): long-chain-fatty-acid---CoA ligase [K01897; EC 6.2.1.3]
ACSL4 (138071462): long-chain-fatty-acid---CoA ligase [K01897; EC 6.2.1.3]
ACSL3 (138075357): long-chain-fatty-acid---CoA ligase [K01897; EC 6.2.1.3]
ACSL1 (138078196): long-chain-fatty-acid---CoA ligase [K01897; EC 6.2.1.3]
ACSL6 (138085934): long-chain-fatty-acid---CoA ligase [K01897; EC 6.2.1.3]
ATP8 (14841689): F-type H+-transporting ATPase subunit 8 [K02125]
ATP6 (14841690): F-type H+-transporting ATPase subunit a [K02126]
ATP5PB (138073671): F-type H+-transporting ATPase subunit b [K02127]
ATP5MC3 (138075684): F-type H+-transporting ATPase subunit c [K02128]
ATP5MC2 (138078407): F-type H+-transporting ATPase subunit c [K02128]
ATP5MC1 (138083750): F-type H+-transporting ATPase subunit c [K02128]
ATP5MF (138077144): F-type H+-transporting ATPase subunit f [K02130]
138094679: F-type H+-transporting ATPase subunit f [K02130]
ATP5PF (138073763): F-type H+-transporting ATPase subunit 6 [K02131]
ATP5F1A (138097407): F-type H+-transporting ATPase subunit alpha [K02132]
ATP5F1B (138077805): F-type H+-transporting ATPase subunit beta [K02133; EC 7.1.2.2]
ATP5F1D (138086045): F-type H+-transporting ATPase subunit delta [K02134]
ATP5F1C (138091312): F-type H+-transporting ATPase subunit gamma [K02136]
ATP5PO (138084411): F-type H+-transporting ATPase subunit O [K02137]
138077062: F-type H+-transporting ATPase subunit d [K02138]
ATP5PD (138084357): F-type H+-transporting ATPase subunit d [K02138]
138084371: F-type H+-transporting ATPase subunit g [K02140]
ATP5MG (138092760): F-type H+-transporting ATPase subunit g [K02140]
COX1 (14841687): cytochrome c oxidase subunit 1 [K02256; EC 7.1.1.9]
COX10 (138083969): heme o synthase [K02257; EC 2.5.1.141]
COX11 (138083134): cytochrome c oxidase assembly protein subunit 11 [K02258]
138083586: cytochrome c oxidase assembly protein subunit 11 [K02258]
COX15 (138070573): heme a synthase [K02259; EC 1.17.99.9]
COX17 (138088590): cytochrome c oxidase assembly protein subunit 17 [K02260]
COX3 (14841691): cytochrome c oxidase subunit 3 [K02262]
COX4I2 (138091828): cytochrome c oxidase subunit 4 [K02263]
COX4I1 (138096306): cytochrome c oxidase subunit 4 [K02263]
COX5A (138095274): cytochrome c oxidase subunit 5a [K02264]
COX5B (138083739): cytochrome c oxidase subunit 5b [K02265]
COX6A2 (138077182): cytochrome c oxidase subunit 6a [K02266]
COX6A1 (138093902): cytochrome c oxidase subunit 6a [K02266]
COX6B1 (138096557): cytochrome c oxidase subunit 6b [K02267]
COX6B2 (138097165): cytochrome c oxidase subunit 6b [K02267]
COX7A2L (138083390): cytochrome c oxidase subunit 7a [K02270]
COX7A2 (138089779): cytochrome c oxidase subunit 7a [K02270]
COX7A1 (138097036): cytochrome c oxidase subunit 7a [K02270]
COX7B (138071195): cytochrome c oxidase subunit 7b [K02271]
COX7B2 (138082412): cytochrome c oxidase subunit 7b [K02271]
COX8A (138084656): cytochrome c oxidase subunit 8 [K02273]
COX8C (138095023): cytochrome c oxidase subunit 8 [K02273]
HRAS (138083238): GTPase HRas [K02833]
138070985: small subunit ribosomal protein S6e [K02991]
RPS6 (138081052): small subunit ribosomal protein S6e [K02991]
SOS2 (138072822): son of sevenless [K03099]
SOS1 (138073149): son of sevenless [K03099]
ND1 (14841698): NADH-ubiquinone oxidoreductase chain 1 [K03878; EC 7.1.1.2]
ND3 (14841692): NADH-ubiquinone oxidoreductase chain 3 [K03880; EC 7.1.1.2]
ND4 (14841694): NADH-ubiquinone oxidoreductase chain 4 [K03881; EC 7.1.1.2]
ND4L (14841693): NADH-ubiquinone oxidoreductase chain 4L [K03882; EC 7.1.1.2]
ND5 (14841695): NADH-ubiquinone oxidoreductase chain 5 [K03883; EC 7.1.1.2]
ND6 (14841696): NADH-ubiquinone oxidoreductase chain 6 [K03884; EC 7.1.1.2]
NDUFS1 (138075280): NADH dehydrogenase (ubiquinone) Fe-S protein 1 [K03934; EC 7.1.1.2]
NDUFS2 (138072858): NADH dehydrogenase (ubiquinone) Fe-S protein 2 [K03935; EC 7.1.1.2]
NDUFS3 (138092911): NADH dehydrogenase (ubiquinone) Fe-S protein 3 [K03936; EC 7.1.1.2]
NDUFS4 (138094633): NADH dehydrogenase (ubiquinone) Fe-S protein 4 [K03937]
NDUFS5 (138074316): NADH dehydrogenase (ubiquinone) Fe-S protein 5 [K03938]
NDUFS6 (138094577): NADH dehydrogenase (ubiquinone) Fe-S protein 6 [K03939]
NDUFS7 (138085963): NADH dehydrogenase (ubiquinone) Fe-S protein 7 [K03940; EC 7.1.1.2]
NDUFS8 (138083824): NADH dehydrogenase (ubiquinone) Fe-S protein 8 [K03941; EC 7.1.1.2]
NDUFV1 (138083267): NADH dehydrogenase (ubiquinone) flavoprotein 1 [K03942; EC 7.1.1.2]
NDUFV2 (138097449): NADH dehydrogenase (ubiquinone) flavoprotein 2 [K03943; EC 7.1.1.2]
NDUFV3 (138081748): NADH dehydrogenase (ubiquinone) flavoprotein 3 [K03944]
NDUFA2 (138085442): NADH dehydrogenase (ubiquinone) 1 alpha subcomplex subunit 2 [K03946]
NDUFA3 (138096249): NADH dehydrogenase (ubiquinone) 1 alpha subcomplex subunit 3 [K03947]
COXFA4L2 (138077726): NADH dehydrogenase (ubiquinone) 1 alpha subcomplex subunit 4 [K03948]
COXFA4 (138080308): NADH dehydrogenase (ubiquinone) 1 alpha subcomplex subunit 4 [K03948]
NDUFA5 (138080143): NADH dehydrogenase (ubiquinone) 1 alpha subcomplex subunit 5 [K03949]
NDUFA6 (138079190): NADH dehydrogenase (ubiquinone) 1 alpha subcomplex subunit 6 [K03950]
NDUFA7 (138086474): NADH dehydrogenase (ubiquinone) 1 alpha subcomplex subunit 7 [K03951]
NDUFA8 (138087021): NADH dehydrogenase (ubiquinone) 1 alpha subcomplex subunit 8 [K03952]
NDUFA9 (138078472): NADH dehydrogenase (ubiquinone) 1 alpha subcomplex subunit 9 [K03953]
NDUFA10 (138073301): NADH dehydrogenase (ubiquinone) 1 alpha subcomplex subunit 10 [K03954]
NDUFAB1 (138076852): NADH dehydrogenase (ubiquinone) 1 alpha/beta subcomplex 1, acyl-carrier protein [K03955]
NDUFA11 (138086495): NADH dehydrogenase (ubiquinone) 1 alpha subcomplex subunit 11 [K03956]
NDUFB2 (138080268): NADH dehydrogenase (ubiquinone) 1 beta subcomplex subunit 2 [K03958]
NDUFB3 (138077006): NADH dehydrogenase (ubiquinone) 1 beta subcomplex subunit 3 [K03959]
138082385: NADH dehydrogenase (ubiquinone) 1 beta subcomplex subunit 3 [K03959]
NDUFB4 (138089074): NADH dehydrogenase (ubiquinone) 1 beta subcomplex subunit 4 [K03960]
NDUFB5 (138082401): NADH dehydrogenase (ubiquinone) 1 beta subcomplex subunit 5 [K03961]
NDUFB6 (138080871): NADH dehydrogenase (ubiquinone) 1 beta subcomplex subunit 6 [K03962]
NDUFB7 (138086527): NADH dehydrogenase (ubiquinone) 1 beta subcomplex subunit 7 [K03963]
NDUFB8 (138070347): NADH dehydrogenase (ubiquinone) 1 beta subcomplex subunit 8 [K03964]
NDUFB9 (138088563): NADH dehydrogenase (ubiquinone) 1 beta subcomplex subunit 9 [K03965]
NDUFB10 (138076905): NADH dehydrogenase (ubiquinone) 1 beta subcomplex subunit 10 [K03966]
NDUFC1 (138093732): NADH dehydrogenase (ubiquinone) 1 subunit C1 [K03967]
NDUFC2 (138084162): NADH dehydrogenase (ubiquinone) 1 subunit C2 [K03968]
ADRB3 (138078438): adrenergic receptor beta-3 [K04143]
CNR1 (138089839): cannabinoid receptor 1 [K04277]
PRKACB (138071678): protein kinase A [K04345; EC 2.7.11.11]
PRKACA (138085928): protein kinase A [K04345; EC 2.7.11.11]
FGFR1 (138079229): fibroblast growth factor receptor 1 [K04362; EC 2.7.10.1]
GRB2 (138083143): growth factor receptor-bound protein 2 [K04364]
RPS6KA3 (138070737): ribosomal protein S6 kinase alpha-1/2/3/6 [K04373; EC 2.7.11.1]
RPS6KA6 (138070843): ribosomal protein S6 kinase alpha-1/2/3/6 [K04373; EC 2.7.11.1]
RPS6KA1 (138077172): ribosomal protein S6 kinase alpha-1/2/3/6 [K04373; EC 2.7.11.1]
RPS6KA2 (138089827): ribosomal protein S6 kinase alpha-1/2/3/6 [K04373; EC 2.7.11.1]
MAP3K5 (138089668): mitogen-activated protein kinase kinase kinase 5 [K04426; EC 2.7.11.25]
MAP2K3 (138083023): mitogen-activated protein kinase kinase 3 [K04432; EC 2.7.12.2]
MAPK14 (138069551): p38 MAP kinase [K04441; EC 2.7.11.24]
MAPK13 (138069798): p38 MAP kinase [K04441; EC 2.7.11.24]
MAPK11 (138077601): p38 MAP kinase [K04441; EC 2.7.11.24]
MAPK12 (138078430): p38 MAP kinase [K04441; EC 2.7.11.24]
ATF2 (138077037): cyclic AMP-dependent transcription factor ATF-2 [K04450]
GNAS (138091471): guanine nucleotide-binding protein G(s) subunit alpha [K04632]
138091473: guanine nucleotide-binding protein G(s) subunit alpha [K04632]
RPS6KB1 (138083010): ribosomal protein S6 kinase beta [K04688; EC 2.7.11.1]
RPS6KB2 (138083148): ribosomal protein S6 kinase beta [K04688; EC 2.7.11.1]
GCG (138077117): glucagon [K05259]
ACTB (138076561): actin beta/gamma 1 [K05692]
ACTG1 (138084736): actin beta/gamma 1 [K05692]
CREB1 (138076473): cyclic AMP-responsive element-binding protein 1 [K05870]
LIPE (138097011): hormone-sensitive lipase [K07188; EC 3.1.1.79]
PRKAA2 (138073272): 5'-AMP-activated protein kinase, catalytic alpha subunit [K07198; EC 2.7.11.31]
PRKAA1 (138094699): 5'-AMP-activated protein kinase, catalytic alpha subunit [K07198; EC 2.7.11.31]
PRKAB2 (138073984): 5'-AMP-activated protein kinase, regulatory beta subunit [K07199]
PRKAB1 (138093658): 5'-AMP-activated protein kinase, regulatory beta subunit [K07199]
PRKAG3 (138075299): 5'-AMP-activated protein kinase, regulatory gamma subunit [K07200]
PRKAG1 (138078991): 5'-AMP-activated protein kinase, regulatory gamma subunit [K07200]
PRKAG2 (138079967): 5'-AMP-activated protein kinase, regulatory gamma subunit [K07200]
PPARGC1A (138082369): alpha peroxisome proliferator-activated receptor gamma coactivator 1-alpha [K07202]
MTOR (138090571): serine/threonine-protein kinase mTOR [K07203; EC 2.7.11.1]
RPTOR (138082935): regulatory associated protein of mTOR [K07204]
TSC1 (138073804): tuberous sclerosis 1 [K07206]
TSC2 (138076496): tuberous sclerosis 2 [K07207]
RHEB (138079984): Ras homolog enriched in brain [K07208]
PRKG1 (138070191): cGMP-dependent protein kinase 1 [K07376; EC 2.7.11.12]
KRAS (138079170): GTPase KRas [K07827]
NRAS (138070578): GTPase NRas [K07828]
ADCY1 (138080288): adenylate cyclase 1 [K08041; EC 4.6.1.1]
ADCY2 (138094475): adenylate cyclase 2 [K08042; EC 4.6.1.1]
ADCY3 (138072909): adenylate cyclase 3 [K08043; EC 4.6.1.1]
ADCY4 (138072361): adenylate cyclase 4 [K08044; EC 4.6.1.1]
ADCY5 (138086099): adenylate cyclase 5 [K08045; EC 4.6.1.1]
ADCY6 (138079008): adenylate cyclase 6 [K08046; EC 4.6.1.1]
ADCY7 (138096291): adenylate cyclase 7 [K08047; EC 4.6.1.1]
ADCY8 (138088430): adenylate cyclase 8 [K08048; EC 4.6.1.1]
ADCY9 (138076827): adenylate cyclase 9 [K08049; EC 4.6.1.1]
MLST8 (138075876): target of rapamycin complex subunit LST8 [K08266]
PPARG (138086941): peroxisome proliferator-activated receptor gamma [K08530]
CPT1A (138084366): carnitine O-palmitoyltransferase 1, liver isoform [K08765; EC 2.3.1.21]
CPT2 (138073103): carnitine O-palmitoyltransferase 2 [K08766; EC 2.3.1.21]
PLIN1 (138095528): perilipin-1 [K08768]
UCP1 (138093788): solute carrier family 25 (mitochondrial uncoupling protein), member 7 [K08769]
NDUFAF3 (138087594): NADH dehydrogenase [ubiquinone] 1 alpha subcomplex assembly factor 3 [K09008]
CREB5 (138079945): cyclic AMP-responsive element-binding protein 5 [K09047]
CREB3L4 (138074071): cyclic AMP-responsive element-binding protein 3 [K09048]
CREB3L2 (138080153): cyclic AMP-responsive element-binding protein 3 [K09048]
CREB3 (138081377): cyclic AMP-responsive element-binding protein 3 [K09048]
CREB3L3 (138085766): cyclic AMP-responsive element-binding protein 3 [K09048]
CREB3L1 (138092475): cyclic AMP-responsive element-binding protein 3 [K09048]
ACTL6A (138079177): actin-like protein 6A [K11340]
NDUFB11 (138071235): NADH dehydrogenase (ubiquinone) 1 beta subcomplex subunit 11 [K11351]
NDUFA12 (138079161): NADH dehydrogenase (ubiquinone) 1 alpha subcomplex subunit 12 [K11352]
NDUFA13 (138086491): NADH dehydrogenase (ubiquinone) 1 alpha subcomplex subunit 13 [K11353]
SIRT6 (138085869): NAD-dependent protein deacetylase sirtuin 6 [K11416; EC 2.3.1.286]
KDM1A (138077015): [histone H3]-N6,N6-dimethyl-L-lysine4 FAD-dependent demethylase [K11450; EC 1.14.99.66]
SMARCA2 (138080712): SWI/SNF-related matrix-associated actin-dependent regulator of chromatin subfamily A member 2/4 [K11647; EC 5.6.2.-]
SMARCA4 (138085285): SWI/SNF-related matrix-associated actin-dependent regulator of chromatin subfamily A member 2/4 [K11647; EC 5.6.2.-]
SMARCB1 (138093628): SWI/SNF-related matrix-associated actin-dependent regulator of chromatin subfamily B member 1 [K11648]
SMARCC2 (138078368): SWI/SNF-related matrix-associated actin-dependent regulator of chromatin subfamily C [K11649]
SMARCC1 (138087650): SWI/SNF-related matrix-associated actin-dependent regulator of chromatin subfamily C [K11649]
SMARCD1 (138077939): SWI/SNF-related matrix-associated actin-dependent regulator of chromatin subfamily D [K11650]
SMARCD3 (138080259): SWI/SNF-related matrix-associated actin-dependent regulator of chromatin subfamily D [K11650]
SMARCD2 (138083142): SWI/SNF-related matrix-associated actin-dependent regulator of chromatin subfamily D [K11650]
SMARCE1 (138083218): SWI/SNF-related matrix-associated actin-dependent regulator of chromatin subfamily E member 1 [K11651]
ACTL6B (138076507): actin-like protein 6B [K11652]
ARID1A (138077016): AT-rich interactive domain-containing protein 1 [K11653]
ARID1B (138089499): AT-rich interactive domain-containing protein 1 [K11653]
NPR1 (138071290): atrial natriuretic peptide receptor 1 [K12323; EC 4.6.1.2]
NPPA (138090233): natriuretic peptide A [K12334]
NPPB (138090232): natriuretic peptide B [K12335]
FRS2 (138078888): fibroblast growth factor receptor substrate 2 [K12461]
SLC25A20 (138087206): solute carrier family 25 (mitochondrial carnitine/acylcarnitine transporter), member 20 [K15109]
KDM3B (138085776): [histone H3]-dimethyl-L-lysine9 demethylase [K15601; EC 1.14.11.65]
KDM3A (138093526): [histone H3]-dimethyl-L-lysine9 demethylase [K15601; EC 1.14.11.65]
AKT1S1 (138096394): proline-rich AKT1 substrate 1 [K16184]
PNPLA2 (138082888): patatin-like phospholipase domain-containing protein 2 [K16816; EC 3.1.1.3]
COX18 (138082114): mitochondrial inner membrane protein COX18 [K17797]
NDUFAF1 (138073948): NADH dehydrogenase [ubiquinone] 1 alpha subcomplex assembly factor 1 [K18159]
NDUFAF2 (138094674): NADH dehydrogenase [ubiquinone] 1 alpha subcomplex assembly factor 2 [K18160]
138070676: NADH dehydrogenase [ubiquinone] 1 alpha subcomplex assembly factor 4 [K18161]
NDUFAF4 (138089874): NADH dehydrogenase [ubiquinone] 1 alpha subcomplex assembly factor 4 [K18161]
NDUFAF5 (138091358): NADH dehydrogenase [ubiquinone] 1 alpha subcomplex assembly factor 5 [K18162; EC 2.1.1.-]
NDUFAF6 (138088505): NADH dehydrogenase [ubiquinone] 1 alpha subcomplex assembly factor 6 [K18163]
NDUFAF7 (138086122): NADH dehydrogenase [ubiquinone] 1 alpha subcomplex assembly factor 7 [K18164]
COA1 (138080194): cytochrome c oxidase assembly factor 1 [K18173]
138094653: cytochrome c oxidase assembly factor 1 [K18173]
COA3 (138084513): cytochrome c oxidase assembly factor 3, animal type [K18175]
COA4 (138093151): cytochrome c oxidase assembly factor 4 [K18177]
COA5 (138088769): cytochrome c oxidase assembly factor 5 [K18178]
COA6 (138087632): cytochrome c oxidase assembly factor 6 [K18179]
COA7 (138074105): cytochrome c oxidase assembly factor 7 [K18180]
COX16 (138073996): cytochrome c oxidase assembly protein subunit 16 [K18182]
COX19 (138076457): cytochrome c oxidase assembly protein subunit 19 [K18183]
COX20 (138090348): cytochrome c oxidase assembly protein subunit 20 [K18184]
PRKG2 (138082014): cGMP-dependent protein kinase 2 [K19477; EC 2.7.11.12]
CPT1B (138078152): carnitine O-palmitoyltransferase 1, muscle isoform [K19523; EC 2.3.1.21]
CPT1C (138095887): carnitine O-palmitoyltransferase 1, brain isoform [K19524; EC 2.3.1.21]
DPF3 (138072999): zinc finger protein neuro-d4/cer-d4 [K22198]
DPF1 (138096076): zinc finger protein neuro-d4/cer-d4 [K22198]
KLB (138081949): beta-klotho [K22404]
PRDM16 (138090245): [histone H3]-lysine9 N-methyltransferase [K22410; EC 2.1.1.367]
ZNF516 (138097711): zinc finger protein 516 [K22411]
FGF21 (138095769): fibroblast growth factor 21 [K22429]
NDUFAF8 (138084507): NADH dehydrogenase [ubiquinone] 1 alpha subcomplex assembly factor 8 [K24726]
